Organism: Oropetium thomaeum
Source: MapMan bin assignment (PLAZA 5.0)

Genes assigned to this bin (1):
- Ot_Chr9_gn39301

MapMan bin: Solute transport > primary active transport > VHP PPase family > proton-translocating pyrophosphatase (VHP2)
Identifier: 24.1.4.2
Parent bin: Solute transport > primary active transport > VHP PPase family
